Organism: Oryza alta
Source: MapMan bin assignment (PLAZA 5.0)

Helicase component MTR4/HEN2 (4):
GWHGAZTO066298, GWHGAZTO013969, GWHGAZTO010692, GWHGAZTO062849

Component RBM7 (4):
GWHGAZTO006241, GWHGAZTO034959, GWHGAZTO058578, GWHGAZTO083868

Component ZCCHC8 (2):
GWHGAZTO038429, GWHGAZTO087170

MapMan bin: RNA processing > RNA surveillance > exosome complex > associated co-factor activities > Nuclear Exosome Targeting (NEXT) activation complex
Identifier: 16.4.1.2.3
Parent bin: RNA processing > RNA surveillance > exosome complex > associated co-factor activities
Child terms with annotated genes: RNA processing > RNA surveillance > exosome complex > associated co-factor activities > Nuclear Exosome Targeting (NEXT) activation complex > RNA helicase component MTR4/HEN2 (4); RNA processing > RNA surveillance > exosome complex > associated co-factor activities > Nuclear Exosome Targeting (NEXT) activation complex > component RBM7 (4); RNA processing > RNA surveillance > exosome complex > associated co-factor activities > Nuclear Exosome Targeting (NEXT) activation complex > component ZCCHC8 (2)
